# Ubiquinone and other terpenoid-quinone biosynthesis - Saccharothrix syringae
KEGG pathway ssyi00130
Organism: Saccharothrix syringae (Prokaryotes > Bacteria > Actinomycetota > Saccharothrix)
The steps and any description are KEGG's general ones. This genome's genes are matched to them by orthology.
Class: Metabolism > Metabolism of cofactors and vitamins

Ubiquinone (UQ), also called coenzyme Q, and plastoquinone (PQ) are electron carriers in oxidative phosphorylation and photosynthesis, respectively. The quinoid nucleus of ubiquinone is derived from the shikimate pathway; 4-hydroxybenzoate is directly formed from chorismate in bacteria, while it can be formed from either chorismate or tyrosine in yeast. The following biosynthesis of terpenoid moiety involves reactions of prenylation, decarboxylation, and three hydroxylations alternating with three methylations. The order of these reactions are somewhat different between bacteria and yeast. Phylloquinone (vitamin K1), menaquinone (vitamin K2), and tocopherol (vitamin E) are fat-soluble vitamins. Phylloquinone is a compound present in all photosynthetic plants serving as a cofactor for photosystem I-mediated electron transport. Menaquinone is an obligatory component of the electron-transfer pathway in bacteria.

[Menaquinone biosynthesis, chorismate (+ polyprenyl-PP) => menaquinol (module M00116, partly present)]
Step 1: Chorismate <=> Isochorismate (R01717, EC 5.4.4.2). Catalysed by isochorismate synthase: EKG83_32805; menaquinone-specific isochorismate synthase: EKG83_44450.
Step 2: Isochorismate => 2-Succinyl-5-enolpyruvyl-6-hydroxy-3-cyclohexene-1-carboxylate. Isochorismate + 2-Oxoglutarate <=> 2-Succinyl-5-enolpyruvyl-6-hydroxy-3-cyclohexene-1-carboxylate + CO2 (R08165, EC 2.2.1.9). Catalysed by 2-succinyl-5-enolpyruvyl-6-hydroxy-3-cyclohexene-1-carboxylate synthase: menD (EKG83_44470).
Step 3: 2-Succinyl-5-enolpyruvyl-6-hydroxy-3-cyclohexene-1-carboxylate => (1R,6R)-6-Hydroxy-2-succinylcyclohexa-2,4-diene-1-carboxylate. Reaction R08166. No gene is listed for this step.
Step 4: (1R,6R)-6-Hydroxy-2-succinylcyclohexa-2,4-diene-1-carboxylate => 2-Succinylbenzoate. 2-Succinylbenzoate + H2O <=> (1R,6R)-6-Hydroxy-2-succinylcyclohexa-2,4-diene-1-carboxylate (R04031, EC 4.2.1.113). Catalysed by o-succinylbenzoate synthase: EKG83_02375.
Step 5: 2-Succinylbenzoate => 2-Succinylbenzoyl-CoA. ATP + 2-Succinylbenzoate + CoA <=> AMP + Diphosphate + 2-Succinylbenzoyl-CoA (R04030, EC 6.2.1.26). Catalysed by o-succinylbenzoate---CoA ligase: EKG83_44480.
Step 6: 2-Succinylbenzoyl-CoA <=> 1,4-Dihydroxy-2-naphthoyl-CoA. 2-Succinylbenzoyl-CoA <=> 1,4-Dihydroxy-2-naphthoyl-CoA + H2O (R07263, EC 4.1.3.36). Catalysed by naphthoate synthase: EKG83_44475.
Step 7: 1,4-Dihydroxy-2-naphthoyl-CoA => 1,4-Dihydroxy-2-naphthoate. Reaction R07262. No gene is listed for this step.
Step 8: 1,4-Dihydroxy-2-naphthoate + all-trans-Polyprenyl diphosphate => Demethylmenaquinol. all-trans-Polyprenyl diphosphate + 1,4-Dihydroxy-2-naphthoate <=> Demethylmenaquinol + Diphosphate + CO2 (R10757, EC 2.5.1.74). Catalysed by 1,4-dihydroxy-2-naphthoate polyprenyltransferase: EKG83_44490.
Step 9: Demethylmenaquinol => Menaquinol. Demethylmenaquinol + S-Adenosyl-L-methionine <=> Menaquinol + S-Adenosyl-L-homocysteine (R09736, EC 2.1.1.163). Catalysed by demethylmenaquinone methyltransferase / 2-methoxy-6-polyprenyl-1,4-benzoquinol methylase: EKG83_44395.

[Further reactions]
- 2-Methoxy-6-all-trans-polyprenyl-1,4-benzoquinol => 5-Methoxy-2-methyl-3-(all-trans-polyprenyl)benzene-1,4-diol. S-Adenosyl-L-methionine + 2-Methoxy-6-all-trans-polyprenyl-1,4-benzoquinol <=> S-Adenosyl-L-homocysteine + 5-Methoxy-2-methyl-3-(all-trans-polyprenyl)benzene-1,4-diol (R09737, EC 2.1.1.201). Catalysed by demethylmenaquinone methyltransferase / 2-methoxy-6-polyprenyl-1,4-benzoquinol methylase: EKG83_44395.
- Chorismate <=> 4-Hydroxybenzoate. 4-Hydroxybenzoate + Pyruvate <=> Chorismate (R01302, EC 4.1.3.40). Catalysed by chorismate lyase / 3-hydroxybenzoate synthase: EKG83_20155.
- Chorismate => 3-[(1-Carboxyvinyl)oxy]benzoate. Chorismate <=> 3-[(1-Carboxyvinyl)oxy]benzoate + H2O (R10666, EC 4.2.1.151). Catalysed by chorismate dehydratase: EKG83_18195.
- 6-Amino-6-deoxyfutalosine => Futalosine. 6-Amino-6-deoxyfutalosine + H2O <=> Futalosine + Ammonia (R10695, EC 3.5.4.40). Catalysed by aminodeoxyfutalosine deaminase: EKG83_32345.
- Phylloquinone => Phylloquinol. Phylloquinone + NADH + H+ <=> Phylloquinol + NAD+ (R03816, EC 1.6.5.2). Catalysed by NAD(P)H dehydrogenase (quinone): EKG83_16355, EKG83_18030; NAD(P)H dehydrogenase (quinone): EKG83_02865, EKG83_17710, EKG83_20690, EKG83_36185.
- Menaquinone => Menaquinol. Menaquinone + H+ + NADH <=> Menaquinol + NAD+ (R02964, EC 1.6.5.2). Catalysed by NAD(P)H dehydrogenase (quinone): EKG83_16355, EKG83_18030; NAD(P)H dehydrogenase (quinone): EKG83_02865, EKG83_17710, EKG83_20690, EKG83_36185.
- 3-(4-Hydroxyphenyl)pyruvate => Homogentisate. 3-(4-Hydroxyphenyl)pyruvate + Oxygen <=> Homogentisate + CO2 (R02521, EC 1.13.11.27). Catalysed by 4-hydroxyphenylpyruvate dioxygenase: hppD (EKG83_03715).
- 2-Polyprenyl-6-methoxy-1,4-benzoquinone + S-Adenosyl-L-methionine <=> 2-Polyprenyl-3-methyl-6-methoxy-1,4-benzoquinone + S-Adenosyl-L-homocysteine (R08774). Catalysed by demethylmenaquinone methyltransferase / 2-methoxy-6-polyprenyl-1,4-benzoquinol methylase: EKG83_44395.

[Compounds on the reference map, across all species]
L-Tyrosine; 4-Hydroxybenzoate; p-Coumaroyl-CoA; Chorismate; Geranyl diphosphate; Geranylgeranyl diphosphate; Ubiquinol; Ubiquinone; trans-Cinnamate; Homogentisate; 4-Coumarate; Menaquinone; Isochorismate; 3-(4-Hydroxyphenyl)pyruvate; Phylloquinone; alpha-Tocopherol; gamma-Tocopherol; 2-Succinylbenzoate; 4-Hydroxybenzoyl-CoA; 2-Succinylbenzoyl-CoA; Phylloquinol; 1,4-Dihydroxy-2-naphthoate; (R)-3-(4-Hydroxyphenyl)lactate; 4-(beta-D-Glucosyloxy)benzoate; all-trans-Nonaprenyl diphosphate; Phytyl diphosphate; 2-Polyprenylphenol; (1R,6R)-6-Hydroxy-2-succinylcyclohexa-2,4-diene-1-carboxylate; Menaquinol; all-trans-Polyprenyl diphosphate; 4-Hydroxy-3-polyprenylbenzoate; Vitamin K1 epoxide; Spirodilactone; Geranylhydroquinone; 2-Phytyl-1,4-naphthoquinone; delta-Tocopherol; beta-Tocopherol; alpha-Tocotrienol; beta-Tocotrienol; gamma-Tocotrienol; delta-Tocotrienol; 1,4-Dihydroxy-2-naphthoyl-CoA; 2-Methyl-6-phytylquinol; 2,3-Dimethyl-5-phytylquinol; 2-Succinyl-5-enolpyruvyl-6-hydroxy-3-cyclohexene-1-carboxylate; Plastoquinol-9; Futalosine; Dehypoxanthine futalosine; Cyclic dehypoxanthine futalosine; 1,4-Dihydroxy-6-naphthoate; Shikonin; 2-Polyprenyl-6-hydroxyphenol; 2-Polyprenyl-6-methoxyphenol; 3,4-Dihydroxy-5-polyprenylbenzoate; 3-Methoxy-4-hydroxy-5-polyprenylbenzoate; 2-Polyprenyl-3-methyl-6-methoxy-1,4-benzoquinone; 2-Polyprenyl-3-methyl-5-hydroxy-6-methoxy-1,4-benzoquinone; 2-Methyl-6-solanyl-1,4-benzoquinol; Geranyl-hydroxybenzoate; 3''-Hydroxy-geranylhydroquinone; Deoxyshikonin; Dihydroechinofuran; Dihydroshikonofuran; Demethylmenaquinol; 2-Methoxy-6-all-trans-polyprenyl-1,4-benzoquinol; 5-Methoxy-2-methyl-3-(all-trans-polyprenyl)benzene-1,4-diol; 2,3-Epoxymenaquinone; 6-Geranylgeranyl-2-methylbenzene-1,4-diol; 6-Geranylgeranyl-2,3-dimethylbenzene-1,4-diol; 3-[(1-Carboxyvinyl)oxy]benzoate; 6-Amino-6-deoxyfutalosine; Demethylphylloquinol; 3-Demethylubiquinol; 2-Carboxy-1,4-naphthoquinone

[Related pathways]
- Oxidative phosphorylation; Phenylalanine, tyrosine and tryptophan biosynthesis; Terpenoid backbone biosynthesis
